Pathway: Monobactam biosynthesis - Nitrobacter winogradskyi
KEGG pathway nwi00261
Organism: Nitrobacter winogradskyi (Prokaryotes > Bacteria > Alphaproteobacteria > Nitrobacter)
Derived from the reference map by orthology, which does not show that the pathway is active here.
Only part of this genome's gene assignments is listed here.
Class: Metabolism > Biosynthesis of other secondary metabolites

[Reactions]
  L-Aspartate => 4-Phospho-L-aspartate. ATP + L-Aspartate <=> ADP + 4-Phospho-L-aspartate (R00480, EC 2.7.2.4). Catalysed by aspartate kinase: Nwi_0379.
  Sulfate => Adenylyl sulfate. ATP + Sulfate <=> Diphosphate + Adenylyl sulfate (R00529, EC 2.7.7.4). Catalysed by bifunctional enzyme CysN/CysC: Nwi_2764; sulfate adenylyltransferase subunit 2: Nwi_2763.
  Pyruvate + L-Aspartate 4-semialdehyde => (2S,4S)-4-Hydroxy-2,3,4,5-tetrahydrodipicolinate. L-Aspartate 4-semialdehyde + Pyruvate <=> (2S,4S)-4-Hydroxy-2,3,4,5-tetrahydrodipicolinate + H2O (R10147, EC 4.3.3.7). Catalysed by 4-hydroxy-tetrahydrodipicolinate synthase: Nwi_0883, Nwi_1929.
  (2S,4S)-4-Hydroxy-2,3,4,5-tetrahydrodipicolinate => 2,3,4,5-Tetrahydrodipicolinate. 2,3,4,5-Tetrahydrodipicolinate + NAD+ + H2O <=> (2S,4S)-4-Hydroxy-2,3,4,5-tetrahydrodipicolinate + NADH + H+ (R04198, EC 1.17.1.8). Catalysed by 4-hydroxy-tetrahydrodipicolinate reductase: Nwi_0201.
  (2S,4S)-4-Hydroxy-2,3,4,5-tetrahydrodipicolinate => 2,3,4,5-Tetrahydrodipicolinate. 2,3,4,5-Tetrahydrodipicolinate + NADP+ + H2O <=> (2S,4S)-4-Hydroxy-2,3,4,5-tetrahydrodipicolinate + NADPH + H+ (R04199, EC 1.17.1.8). Catalysed by 4-hydroxy-tetrahydrodipicolinate reductase: Nwi_0201.
  (S)-4-Hydroxymandelate => 4-Hydroxyphenylglyoxylate. (S)-4-Hydroxymandelate + Oxygen <=> 4-Hydroxyphenylglyoxylate + Hydrogen peroxide (R06633, EC 1.1.3.46). Catalysed by 4-hydroxymandelate oxidase: Nwi_0702.

[Other genes on the map]
  Nwi_2793: aspartate semialdehyde dehydrogenase [K00133; EC 1.2.1.11]
